Organism: Saccharum spontaneum
Source: MapMan bin assignment (PLAZA 5.0)

Component Pex13 (9):
Sspon.02G0024010-1A Sspon.01G0029740-3P Sspon.02G0024010-2B Sspon.01G0029740-2P Sspon.02G0024010-3C Sspon.01G0029740-1P Sspon.01G0029740-3D Sspon.01G0029740-1A Sspon.01G0029740-2B

Component Pex14 (7):
Sspon.03G0018400-1A, Sspon.03G0018400-2C, Sspon.07G0001430-1A, Sspon.07G0001430-1P, Sspon.07G0016490-1A, Sspon.07G0021330-1B, Sspon.07G0021330-2D

MapMan bin: Protein translocation > peroxisome > importomer translocation system > cargo-receptor docking complex
Identifier: 23.4.1.2
Parent bin: Protein translocation > peroxisome > importomer translocation system
Child terms with annotated genes: Protein translocation > peroxisome > importomer translocation system > cargo-receptor docking complex > component Pex13 (9); Protein translocation > peroxisome > importomer translocation system > cargo-receptor docking complex > component Pex14 (7)
